Organism: Alicyclobacillus hesperidum. Proteins placed by automatic annotation (unreviewed entries).

Member: D-alanine--D-alanine ligase (EC 6.3.2.4). Genes: ddl (SAMN04489725_11675, A0A1H2WT72)
  2 D-alanine + ATP = D-alanyl-D-alanine + ADP + phosphate + H(+) [RHEA:11224]
Member: UDP-N-acetylmuramate dehydrogenase (EC 1.3.1.98). Genes: murB (SAMN04489725_10978, A0A1H2UZG1)
  UDP-N-acetyl-alpha-D-muramate + NADP(+) = UDP-N-acetyl-3-O-(1-carboxyvinyl)-alpha-D-glucosamine + NADPH + H(+) [RHEA:12248]
Member: glutamate racemase (EC 5.1.1.3). Genes: murI (SAMN04489725_105142, A0A1H2T9Y7)
  L-glutamate = D-glutamate [RHEA:12813]
Member: UDP-N-acetylmuramoyl-L-alanine--D-glutamate ligase (EC 6.3.2.9). Genes: murD (SAMN04489725_10981, A0A1H2UZM7)
  UDP-N-acetyl-alpha-D-muramoyl-L-alanine + D-glutamate + ATP = UDP-N-acetyl-alpha-D-muramoyl-L-alanyl-D-glutamate + ADP + phosphate + H(+) [RHEA:16429]
Member: UDP-N-acetylglucosamine 1-carboxyvinyltransferase (EC 2.5.1.7). Genes: murA (SAMN04489725_11941, A0A1H2XAZ7)
  phosphoenolpyruvate + UDP-N-acetyl-alpha-D-glucosamine = UDP-N-acetyl-3-O-(1-carboxyvinyl)-alpha-D-glucosamine + phosphate [RHEA:18681]
Member: UDP-N-acetylmuramate--L-alanine ligase (EC 6.3.2.8). Genes: murC (SAMN04489725_105121, A0A1H2TAI3)
  UDP-N-acetyl-alpha-D-muramate + L-alanine + ATP = UDP-N-acetyl-alpha-D-muramoyl-L-alanine + ADP + phosphate + H(+) [RHEA:23372]
Member: UDP-N-acetylmuramoyl-L-alanyl-D-glutamate--2,6-diaminopimelate ligase (EC 6.3.2.13). Genes: murE (SAMN04489725_10983, A0A1H2UZU1)
  UDP-N-acetyl-alpha-D-muramoyl-L-alanyl-D-glutamate + meso-2,6-diaminopimelate + ATP = UDP-N-acetyl-alpha-D-muramoyl-L-alanyl-gamma-D-glutamyl-meso-2,6-diaminopimelate + ADP + phosphate + H(+) [RHEA:23676]
Member: UDP-N-acetylmuramoyl-tripeptide--D-alanyl-D-alanine ligase (EC 6.3.2.10). Genes: murF (SAMN04489725_11676, A0A1H2WTW8)
  D-alanyl-D-alanine + UDP-N-acetyl-alpha-D-muramoyl-L-alanyl-gamma-D-glutamyl-meso-2,6-diaminopimelate + ATP = UDP-N-acetyl-alpha-D-muramoyl-L-alanyl-gamma-D-glutamyl-meso-2,6-diaminopimeloyl-D-alanyl-D-alanine + ADP + phosphate + H(+) [RHEA:28374]
Member: phospho-N-acetylmuramoyl-pentapeptide-transferase (EC 2.7.8.13). Genes: mraY (SAMN04489725_10982, A0A1H2UZV9)
  UDP-N-acetyl-alpha-D-muramoyl-L-alanyl-gamma-D-glutamyl-meso-2,6-diaminopimeloyl-D-alanyl-D-alanine + di-trans,octa-cis-undecaprenyl phosphate = di-trans,octa-cis-undecaprenyl diphospho-N-acetyl-alpha-D-muramoyl-L-alanyl-D-glutamyl-meso-2,6-diaminopimeloyl-D-alanyl-D-alanine + UMP [RHEA:28386]
Member: undecaprenyldiphospho-muramoylpentapeptide beta-N-acetylglucosaminyltransferase (EC 2.4.1.227). Genes: murG (SAMN04489725_10979, A0A1H2UZJ6)
  di-trans,octa-cis-undecaprenyl diphospho-N-acetyl-alpha-D-muramoyl-L-alanyl-D-glutamyl-meso-2,6-diaminopimeloyl-D-alanyl-D-alanine + UDP-N-acetyl-alpha-D-glucosamine = di-trans,octa-cis-undecaprenyl diphospho-[N-acetyl-alpha-D-glucosaminyl-(1->4)]-N-acetyl-alpha-D-muramoyl-L-alanyl-D-glutamyl-meso-2,6-diaminopimeloyl-D-alanyl-D-alanine + UDP + H(+) [RHEA:31227]
Member: lipid II isoglutaminyl synthase (glutamine-hydrolyzing) (EC 6.3.5.13); glutaminase (EC 3.5.1.2). Genes: gatD (SAMN04489725_10337, A0A1H2RMX4)
  beta-D-GlcNAc-(1->4)-Mur2Ac(oyl-L-Ala-gamma-D-Glu-L-Lys-D-Ala-D-Ala)-di-trans,octa-cis-undecaprenyl diphosphate + L-glutamine + ATP + H2O = beta-D-GlcNAc-(1->4)-Mur2Ac(oyl-L-Ala-D-isoglutaminyl-L-Lys-D-Ala-D-Ala)-di-trans,octa-cis-undecaprenyl diphosphate + L-glutamate + ADP + phosphate + H(+) [RHEA:57928]
  L-glutamine + H2O = L-glutamate + NH4(+) [RHEA:15889]
Member: lipid II isoglutaminyl synthase (glutamine-hydrolyzing) (EC 6.3.5.13). Genes: murT (SAMN04489725_10336, A0A1H2RL76)
  beta-D-GlcNAc-(1->4)-Mur2Ac(oyl-L-Ala-gamma-D-Glu-L-Lys-D-Ala-D-Ala)-di-trans,octa-cis-undecaprenyl diphosphate + L-glutamine + ATP + H2O = beta-D-GlcNAc-(1->4)-Mur2Ac(oyl-L-Ala-D-isoglutaminyl-L-Lys-D-Ala-D-Ala)-di-trans,octa-cis-undecaprenyl diphosphate + L-glutamate + ADP + phosphate + H(+) [RHEA:57928]
  beta-D-GlcNAc-(1->4)-Mur2Ac(oyl-L-Ala-gamma-D-Glu-L-Lys-D-Ala-D-Ala)-di-trans,octa-cis-undecaprenyl diphosphate + ATP = beta-D-GlcNAc-(1->4)-Mur2Ac(oyl-L-Ala-gamma-D-O-P-Glu-L-Lys-D-Ala-D-Ala)-di-trans,octa-cis-undecaprenyl diphosphate + ADP [RHEA:59488]
  beta-D-GlcNAc-(1->4)-Mur2Ac(oyl-L-Ala-gamma-D-O-P-Glu-L-Lys-D-Ala-D-Ala)-di-trans,octa-cis-undecaprenyl diphosphate + NH4(+) = beta-D-GlcNAc-(1->4)-Mur2Ac(oyl-L-Ala-D-isoglutaminyl-L-Lys-D-Ala-D-Ala)-di-trans,octa-cis-undecaprenyl diphosphate + phosphate + H(+) [RHEA:57932]
Other members. Genes: SAMN04489725_10433 (A0A1H2SGI6), SAMN04489725_10535 (A0A1H2T1J3), SAMN04489725_111101 (A0A1H2VQ30), SAMN04489725_11236 (A0A1H2VUY9)

Pathway: peptidoglycan biosynthesis (cell wall biogenesis) in Alicyclobacillus hesperidum.
